5-phospho-alpha-D-ribose 1-diphosphate biosynthesis in Haloferax sulfurifontis ATCC BAA-897

Class: Metabolic intermediate biosynthesis. Proteins placed by automatic annotation (unreviewed entries).

Sub-pathway: 5-phospho-alpha-D-ribose 1-diphosphate from D-ribose 5-phosphate (route I)
Step 1 of 1: ribose-phosphate diphosphokinase (EC 2.7.6.1). Genes: prs (C441_13390, M0I4F8)
  D-ribose 5-phosphate + ATP = 5-phospho-alpha-D-ribose 1-diphosphate + AMP + H(+) [RHEA:15609]
